Oxidative Phosphorylation in Legionella drozanskii LLAP 1 ATCC 700990
Subsystem of EMBL GEMs Legionella drozanskii LLAP 1 ATCC 700990, a genome-scale metabolic model of Legionella drozanskii LLAP 1 ATCC 700990. It holds 20 reactions and 28 genes.
The model file names no subsystems; reactions are grouped by the subsystem or pathway that their identifiers have in BiGG, VMH, KEGG or MetaCyc, so a group may be only a fragment of its pathway.

- ATP [cytosol] + H2O [cytosol] + Calcium [extracellular space] -> ADP [cytosol] + Calcium [cytosol] + H+ [cytosol] + Phosphate [cytosol]. Calcium transport via ABC system (EC 3.6.3.8), encoded by WP_058495649.1.
- 2 H+ [cytosol] + 0.5 O2 [cytosol] + Ubiquinol-8 [cytosol] -> H2O [cytosol] + Ubiquinone-8 [cytosol] + 2 H+ [extracellular space]. Cytochrome oxidase bd (ubiquinol-8: 2 protons), encoded by WP_058496832.1 and WP_058496833.1.
- 2 H+ [cytosol] + 0.5 O2 [cytosol] + Ubiquinol-8 [cytosol] -> H2O [cytosol] + Ubiquinone-8 [cytosol] + 2 H+ [periplasm]. Cytochrome oxidase bd (ubiquinol-8: 2 protons) (periplasm), encoded by (WP_058494731.1 and WP_058494732.1) or (WP_058496832.1 and WP_058496833.1).
- 2-Demethylmenaquinol 8 [cytosol] + Dimethyl sulfoxide [extracellular space] -> 2-Demethylmenaquinone 8 [cytosol] + Dimethyl sulfide [extracellular space] + H2O [extracellular space]. Dimethyl sulfoxide reductase (Demethylmenaquinol 8), no gene assigned.
- Glycerol 3-phosphate + Ubiquinone-8 -> Dihydroxyacetone phosphate + Ubiquinol-8 in the cytosol. Glycerol-3-phosphate dehydrogenase (ubiquinone-8), encoded by WP_058494719.1.
- L-Lactate + Ubiquinone-8 -> Pyruvate + Ubiquinol-8 in the cytosol. L-Lactate dehydrogenase (ubiquinone) (EC 1.1.2.3), encoded by WP_058497035.1.
- H2O + Pyruvate + Ubiquinone-8 -> Acetate + CO2 + Ubiquinol-8 in the cytosol. Pyruvate oxidase, encoded by WP_058497048.1.
- H+ + Nicotinamide adenine dinucleotide phosphate - reduced + Ubiquinone-8 -> Nicotinamide adenine dinucleotide phosphate + Ubiquinol-8 in the cytosol. NADPH Quinone Reductase (Ubiquinone-8), encoded by WP_058494525.1.
- Nicotinamide adenine dinucleotide + Nicotinamide adenine dinucleotide phosphate - reduced -> Nicotinamide adenine dinucleotide - reduced + Nicotinamide adenine dinucleotide phosphate in the cytosol. NAD transhydrogenase (EC 1.6.1.3), encoded by WP_058497362.1 and WP_058497364.1.
- H+ + Nicotinamide adenine dinucleotide phosphate - reduced + Ubiquinone -> Nicotinamide adenine dinucleotide phosphate + Ubiquinol in the cytosol. QRr, encoded by WP_058494806.1.
- Ubiquinone-8 + Succinate -> Fumarate + Ubiquinol-8 in the cytosol. Succinate dehydrogenase (irreversible), encoded by (WP_058495831.1 and WP_058495832.1 and WP_058495833.1 and WP_058495834.1) or (WP_058495831.1 and WP_058495832.1 and WP_058495834.1 and WP_058496972.1).
- Nicotinamide adenine dinucleotide - reduced [cytosol] + Nicotinamide adenine dinucleotide phosphate [cytosol] + 2 H+ [extracellular space] -> 2 H+ [cytosol] + Nicotinamide adenine dinucleotide [cytosol] + Nicotinamide adenine dinucleotide phosphate - reduced [cytosol]. NAD(P) transhydrogenase (EC 1.6.1.1), encoded by WP_058497362.1 and WP_058497364.1.
- Nicotinamide adenine dinucleotide - reduced [cytosol] + Nicotinamide adenine dinucleotide phosphate [cytosol] + 2 H+ [periplasm] -> 2 H+ [cytosol] + Nicotinamide adenine dinucleotide [cytosol] + Nicotinamide adenine dinucleotide phosphate - reduced [cytosol]. NAD(P) transhydrogenase (periplasm) (EC 1.6.1.1), encoded by WP_058497362.1 and WP_058497364.1.
- H+ + Nicotinamide adenine dinucleotide phosphate - reduced + Oxidized thioredoxin -> Nicotinamide adenine dinucleotide phosphate + Reduced thioredoxin in the cytosol. Thioredoxin reductase (NADPH) (EC 1.8.1.9), encoded by WP_058494720.1 or WP_058496338.1 or (WP_058494720.1 and WP_058496338.1) or (WP_058496338.1 and WP_058497121.1).
- 0.5 O2 + 2 Ferrocytochrome c C42H53FeN8O6S2 -> H2O + 2 Ferricytochrome c in the cytosol. CYO1b, encoded by WP_058496003.1 and WP_058496004.1 and WP_058496005.1 and WP_058496099.1.
- 2 H+ [cytosol] + Ubiquinol-8 [cytosol] + 2 Ferricytochrome c [cytosol] -> Ubiquinone-8 [cytosol] + 2 H+ [periplasm] + 2 Ferrocytochrome c C42H53FeN8O6S2 [cytosol]. CYO1 KT, encoded by WP_058495324.1 and WP_058495325.1 and WP_083497931.1.
- 2 H+ [cytosol] + Menaquinol 8 [cytosol] + 0.5 O2 [cytosol] -> H2O [cytosol] + Menaquinone 8 [cytosol] + 2 H+ [periplasm]. Cytochrome oxidase bd (menaquinol-8: 2 protons) (periplasm), encoded by WP_058496832.1 and WP_058496833.1.
- L-Lactate + Menaquinone 8 -> Menaquinol 8 + Pyruvate in the cytosol. L-Lactate dehydrogenase (menaquinone) (EC 1.1.2.3), encoded by WP_058497035.1.
- H+ + Menaquinone 8 + Nicotinamide adenine dinucleotide - reduced -> Menaquinol 8 + Nicotinamide adenine dinucleotide in the cytosol. NADH dehydrogenase (menaquinone-8 & 0 protons), encoded by WP_058497165.1.
- H+ + Menaquinone 8 + Nicotinamide adenine dinucleotide phosphate - reduced -> Menaquinol 8 + Nicotinamide adenine dinucleotide phosphate in the cytosol. NADPH Quinone Reductase (Menaquinone-8), encoded by WP_058497165.1.

Genes: WP_058495649.1, WP_058496003.1, WP_058496004.1, WP_058496005.1, WP_058496099.1, WP_058495324.1, WP_058495325.1, WP_083497931.1, WP_058496832.1, WP_058496833.1, WP_058494731.1, WP_058494732.1, WP_058494719.1, WP_058497035.1, WP_058497165.1, WP_058494525.1, WP_058497362.1, WP_058497364.1, WP_058497048.1, WP_058494806.1, WP_058495831.1, WP_058495832.1, WP_058495833.1, WP_058495834.1, WP_058496972.1, WP_058494720.1, WP_058496338.1, WP_058497121.1